S-adenosyl-L-methionine biosynthesis in Polymorphobacter multimanifer

Class: Amino-acid biosynthesis. Proteins placed by automatic annotation (unreviewed entries).

Other members. Genes: FHS79_000317 (A0A841L0T6)
